Mycolic acid biosynthesis in Gordonia sihwensis NBRC 108236

Class: Lipid metabolism. Proteins placed by automatic annotation (unreviewed entries).

Member: enoyl-[acyl-carrier-protein] reductase (NADH) (EC 1.3.1.9). Genes: fabI (GSI01S_03_00980, L7LHV4)
  a 2,3-saturated acyl-CoA + NAD(+) = a (2E)-enoyl-CoA + NADH + H(+) [RHEA:18177]
  a 2,3-saturated acyl-[ACP] + NAD(+) = a (2E)-enoyl-[ACP] + NADH + H(+) [RHEA:10240]
Other members. Genes: fabF (GSI01S_06_00590, L7LFK4)
